Protoheme biosynthesis in Vibrio fortis

Class: Porphyrin-containing compound metabolism. Proteins placed by automatic annotation (unreviewed entries).

Sub-pathway: protoheme from protoporphyrin-IX
Step 1 of 1: protoporphyrin ferrochelatase (EC 4.98.1.1); coproporphyrin ferrochelatase (EC 4.99.1.9). Genes: hemH (VFDL14_01120, A0A066UJL8)
  heme b + 2 H(+) = protoporphyrin IX + Fe(2+) [RHEA:22584]
  Fe-coproporphyrin III + 2 H(+) = coproporphyrin III + Fe(2+) [RHEA:49572]

Not placed at a step:
Other members. Genes: VFDL14_08190 (A0A066UHJ2)
